MapMan bin: Nucleotide metabolism > deoxynucleotides > catabolism > deoxyuridine triphosphatase (DUT)
Species: Cardamine hirsuta
Database: MapMan bin assignment (PLAZA 5.0)
Identifier: 6.3.3.2
Parent bin: Nucleotide metabolism > deoxynucleotides > catabolism

Genes assigned to this bin (1):
- CARHR155580
